Pathway: RNA polymerase - Vigna radiata (mung bean)
KEGG pathway vra03020
Organism: Vigna radiata (mung bean) (Eukaryotes > Plants > Eudicots > Pea family)
Projected from a reference pathway through KEGG orthologs, so not all of it need apply to this organism.
Class: Genetic Information Processing > Transcription

[Genes]
106762532: DNA-directed RNA polymerase II subunit RPB2 isoform X1 [K03010; EC 2.7.7.6]
106775797: DNA-directed RNA polymerase II subunit RPB2 [K03010; EC 2.7.7.6]
106777530: DNA-directed RNA polymerase II subunit 1 [K03006; EC 2.7.7.6]
106765660: DNA-directed RNA polymerases II, IV and V subunit 3 [K03011]
106755651: DNA-directed RNA polymerases II, IV and V subunit 11 [K03008]
106773557: DNA-directed RNA polymerase II subunit 4 [K03012]
106775356: DNA-directed RNA polymerases IV and V subunit 4 [K03012]
106764297: DNA-directed RNA polymerase II subunit RPB7 isoform X1 [K03015]
106765538: DNA-directed RNA polymerase II subunit RPB7 [K03015]
106770848: DNA-directed RNA polymerase II subunit RPB7 [K03015]
106760224: DNA-directed RNA polymerases II, IV and V subunit 9A [K03017]
106767320: DNA-directed RNA polymerases II, IV and V subunit 9A [K03017]
106774417: DNA-directed RNA polymerase III subunit 2 isoform X1 [K03021; EC 2.7.7.6]
106755757: DNA-directed RNA polymerase III subunit 1 [K03018; EC 2.7.7.6]
106758637: DNA-directed RNA polymerases I and III subunit RPAC2 [K03020]
106759525: DNA-directed RNA polymerases I and III subunit RPAC2-like [K03020]
106776067: DNA-directed RNA polymerases I and III subunit RPAC1 [K03027]
106769808: DNA-directed RNA polymerase III subunit rpc3 [K03023]
106766589: DNA-directed RNA polymerase III subunit RPC4 [K03026]
106776051: uncharacterized protein LOC106776051 isoform X1 [K03026]
106777907: DNA-directed RNA polymerase III subunit RPC5 [K14721]
106752994: DNA-directed RNA polymerase III subunit RPC6-like [K03025]
106758972: probable DNA-directed RNA polymerase III subunit rpc6 isoform X2 [K03025]
106772934: DNA-directed RNA polymerase III subunit rpc6-like isoform X2 [K03025]
106775199: DNA-directed RNA polymerase III subunit RPC7 [K03024]
106752726: DNA-directed RNA polymerase III subunit RPC8 [K03022]
106757346: DNA-directed RNA polymerase III subunit RPC9 [K25304]
106757941: DNA-directed RNA polymerase III subunit RPC9-like isoform X2 [K25304]
106755389: DNA-directed RNA polymerase III subunit RPC10-like [K03019]
106776756: DNA-directed RNA polymerase III subunit RPC10-like isoform X1 [K03019]
106755075: DNA-directed RNA polymerase I subunit 2 [K03002; EC 2.7.7.6]
106772074: DNA-directed RNA polymerase I subunit 1 isoform X1 [K02999; EC 2.7.7.6]
106758663: DNA-directed RNA polymerase I subunit RPA12-like isoform X1 [K03000]
106759645: DNA-directed RNA polymerase I subunit RPA12-like [K03000]
106771855: DNA-directed RNA polymerase I subunit RPA12-like isoform X1 [K03000]
106759675: DNA-directed RNA polymerase I subunit rpa49 [K03005]
106752541: DNA-directed RNA polymerase V subunit 5A [K03013]
106760544: DNA-directed RNA polymerase V subunit 5C isoform X1 [K03013]
106763925: DNA-directed RNA polymerases II and IV subunit 5A-like [K03013]
106767413: DNA-directed RNA polymerases II and IV subunit 5A [K03013]
106769565: DNA-directed RNA polymerases II and IV subunit 5A [K03013]
106769573: DNA-directed RNA polymerases II and IV subunit 5A-like [K03013]
106770877: DNA-directed RNA polymerases II, IV and V subunit 6A [K03014]
106771260: DNA-directed RNA polymerases II, IV and V subunit 6A [K03014]
106761461: DNA-directed RNA polymerases II, IV and V subunit 8B [K03016]
106769948: DNA-directed RNA polymerases II, IV and V subunit 8B [K03016]
106767094: DNA-directed RNA polymerases II, IV and V subunit 12 [K03009]
106761322: DNA-directed RNA polymerase subunit 10-like protein [K03007]
106777329: DNA-directed RNA polymerase subunit 10-like protein [K03007]
106777974: DNA-directed RNA polymerase IV subunit 1 isoform X1 [K16250; EC 2.7.7.6]
106779261: LOW QUALITY PROTEIN: DNA-directed RNA polymerase V subunit 1 [K16251; EC 2.7.7.6]
106762065: DNA-directed RNA polymerases IV and V subunit 2 [K16252; EC 2.7.7.6]
106771240: DNA-directed RNA polymerase V subunit 7 [K16253]
